# Cellular respiration > oxidative phosphorylation > cytochrome c > cytochrome c protein

Organism: Prasinoderma coloniale
Source: MapMan bin assignment (PLAZA 5.0)

Genes assigned to this bin (1):
- PRCOL_00001756

Identifier: 2.4.4.1
Parent bin: Cellular respiration > oxidative phosphorylation > cytochrome c
